4 hydroxyphenylacetate catabolism in Saccharomonospora cyanea NA 134
Subsystem of EMBL GEMs Saccharomonospora cyanea NA 134, a genome-scale metabolic model of Saccharomonospora cyanea NA 134. It holds 4 reactions and 3 genes.
The model file names no subsystems; reactions are grouped by the subsystem or pathway that their identifiers have in BiGG, VMH, KEGG or MetaCyc, so a group may be only a fragment of its pathway.

1. 3 4 dihydroxyphenylacetate 2 3 dioxygenase (DHPDO), EC 1.13.11.15
   O2 + 3-4-Dihydroxyphenylacetate => H+ + 2-Hydroxy-5-carboxymethylmuconate-Semialdehyde  (cytosol)

2. 4 carboxy 2 hydroxymuconate 6 semialdehyde dehydrogenase (CMCMSAD), EC 1.2.1.60
   H2O + NAD+ + 2-Hydroxy-5-carboxymethylmuconate-Semialdehyde => 2 H+ + NADH + 5-Carboxymethyl-2-hydroxymuconate  (cytosol)
   Genes: WP_005455834.1

3. 5 carboxymethyl 2 hydroxymuconate delta isomerase (CMHMI), EC 5.3.3.10
   5-Carboxymethyl-2-hydroxymuconate => 5-Carboxy-2-oxohept-3-enedioate  (cytosol)

4. 5 carboxy 2 oxohept 3 enedioate decarboxylation (OPTCCL)
   H+ + 5-Carboxy-2-oxohept-3-enedioate => CO2 + 2-Hydroxyhepta-2-4-dienedioate  (cytosol)
   Genes: WP_005453994.1 or WP_005454742.1